Peptidoglycan biosynthesis in Bifidobacterium ruminantium

Class: Cell wall biogenesis. Proteins placed by automatic annotation (unreviewed entries).

Member: D-alanine--D-alanine ligase (EC 6.3.2.4). Genes: ddl (BRUM_0578, A0A087CVZ1)
  2 D-alanine + ATP = D-alanyl-D-alanine + ADP + phosphate + H(+) [RHEA:11224]
Member: UDP-N-acetylmuramate dehydrogenase (EC 1.3.1.98). Genes: murB (BRUM_0695, A0A087CWA4)
  UDP-N-acetyl-alpha-D-muramate + NADP(+) = UDP-N-acetyl-3-O-(1-carboxyvinyl)-alpha-D-glucosamine + NADPH + H(+) [RHEA:12248]
Member: glutamate racemase (EC 5.1.1.3). Genes: murI (BRUM_1840, A0A087D0C4)
  L-glutamate = D-glutamate [RHEA:12813]
Member: UDP-N-acetylmuramoyl-L-alanine--D-glutamate ligase (EC 6.3.2.9). Genes: murD (BRUM_0292, A0A087D4S6)
  UDP-N-acetyl-alpha-D-muramoyl-L-alanine + D-glutamate + ATP = UDP-N-acetyl-alpha-D-muramoyl-L-alanyl-D-glutamate + ADP + phosphate + H(+) [RHEA:16429]
Member: UDP-N-acetylglucosamine 1-carboxyvinyltransferase (EC 2.5.1.7). Genes: murA (BRUM_0573, A0A087CVY6)
  phosphoenolpyruvate + UDP-N-acetyl-alpha-D-glucosamine = UDP-N-acetyl-3-O-(1-carboxyvinyl)-alpha-D-glucosamine + phosphate [RHEA:18681]
Member: UDP-N-acetylmuramate--L-alanine ligase (EC 6.3.2.8). Genes: murC (BRUM_0289, A0A087D4S3)
  UDP-N-acetyl-alpha-D-muramate + L-alanine + ATP = UDP-N-acetyl-alpha-D-muramoyl-L-alanine + ADP + phosphate + H(+) [RHEA:23372]
Member: UDP-N-acetylmuramoyl-tripeptide--D-alanyl-D-alanine ligase (EC 6.3.2.10). Genes: murF (BRUM_0294, A0A087D4S8)
  D-alanyl-D-alanine + UDP-N-acetyl-alpha-D-muramoyl-L-alanyl-gamma-D-glutamyl-meso-2,6-diaminopimelate + ATP = UDP-N-acetyl-alpha-D-muramoyl-L-alanyl-gamma-D-glutamyl-meso-2,6-diaminopimeloyl-D-alanyl-D-alanine + ADP + phosphate + H(+) [RHEA:28374]
Member: phospho-N-acetylmuramoyl-pentapeptide-transferase (EC 2.7.8.13). Genes: mraY (BRUM_0293, A0A087D4S7)
  UDP-N-acetyl-alpha-D-muramoyl-L-alanyl-gamma-D-glutamyl-meso-2,6-diaminopimeloyl-D-alanyl-D-alanine + di-trans,octa-cis-undecaprenyl phosphate = di-trans,octa-cis-undecaprenyl diphospho-N-acetyl-alpha-D-muramoyl-L-alanyl-D-glutamyl-meso-2,6-diaminopimeloyl-D-alanyl-D-alanine + UMP [RHEA:28386]
Member: undecaprenyldiphospho-muramoylpentapeptide beta-N-acetylglucosaminyltransferase (EC 2.4.1.227). Genes: murG (BRUM_0290, A0A087D4S4)
  di-trans,octa-cis-undecaprenyl diphospho-N-acetyl-alpha-D-muramoyl-L-alanyl-D-glutamyl-meso-2,6-diaminopimeloyl-D-alanyl-D-alanine + UDP-N-acetyl-alpha-D-glucosamine = di-trans,octa-cis-undecaprenyl diphospho-[N-acetyl-alpha-D-glucosaminyl-(1->4)]-N-acetyl-alpha-D-muramoyl-L-alanyl-D-glutamyl-meso-2,6-diaminopimeloyl-D-alanyl-D-alanine + UDP + H(+) [RHEA:31227]
Member: lipid II isoglutaminyl synthase (glutamine-hydrolyzing) (EC 6.3.5.13); glutaminase (EC 3.5.1.2). Genes: gatD (BRUM_0513, A0A087CVS9)
  beta-D-GlcNAc-(1->4)-Mur2Ac(oyl-L-Ala-gamma-D-Glu-L-Lys-D-Ala-D-Ala)-di-trans,octa-cis-undecaprenyl diphosphate + L-glutamine + ATP + H2O = beta-D-GlcNAc-(1->4)-Mur2Ac(oyl-L-Ala-D-isoglutaminyl-L-Lys-D-Ala-D-Ala)-di-trans,octa-cis-undecaprenyl diphosphate + L-glutamate + ADP + phosphate + H(+) [RHEA:57928]
  L-glutamine + H2O = L-glutamate + NH4(+) [RHEA:15889]
Member: lipid II isoglutaminyl synthase (glutamine-hydrolyzing) (EC 6.3.5.13). Genes: murT (BRUM_0512, A0A087CVS8)
  beta-D-GlcNAc-(1->4)-Mur2Ac(oyl-L-Ala-gamma-D-Glu-L-Lys-D-Ala-D-Ala)-di-trans,octa-cis-undecaprenyl diphosphate + L-glutamine + ATP + H2O = beta-D-GlcNAc-(1->4)-Mur2Ac(oyl-L-Ala-D-isoglutaminyl-L-Lys-D-Ala-D-Ala)-di-trans,octa-cis-undecaprenyl diphosphate + L-glutamate + ADP + phosphate + H(+) [RHEA:57928]
  beta-D-GlcNAc-(1->4)-Mur2Ac(oyl-L-Ala-gamma-D-O-P-Glu-L-Lys-D-Ala-D-Ala)-di-trans,octa-cis-undecaprenyl diphosphate + NH4(+) = beta-D-GlcNAc-(1->4)-Mur2Ac(oyl-L-Ala-D-isoglutaminyl-L-Lys-D-Ala-D-Ala)-di-trans,octa-cis-undecaprenyl diphosphate + phosphate + H(+) [RHEA:57932]
  beta-D-GlcNAc-(1->4)-Mur2Ac(oyl-L-Ala-gamma-D-Glu-L-Lys-D-Ala-D-Ala)-di-trans,octa-cis-undecaprenyl diphosphate + ATP = beta-D-GlcNAc-(1->4)-Mur2Ac(oyl-L-Ala-gamma-D-O-P-Glu-L-Lys-D-Ala-D-Ala)-di-trans,octa-cis-undecaprenyl diphosphate + ADP [RHEA:59488]
Other members. Genes: BRUM_0918 (A0A087D2F7), BRUM_0276 (A0A087D4R0)
